Organism: Luteipulveratus mongoliensis. Proteins placed by automatic annotation (unreviewed entries).

Other members. Genes: efp (VV02_13960, A0A0K1JJ41)

Pathway: polypeptide chain elongation (protein biosynthesis) in Luteipulveratus mongoliensis.
